Vesicle trafficking > endocytic trafficking > Retromer-mediated protein recycling > Retromer complex > component VPS29
Tripterygium wilfordii, MapMan bin assignment (PLAZA 5.0)

Identifier: 22.4.2.1.2
Parent bin: Vesicle trafficking > endocytic trafficking > Retromer-mediated protein recycling > Retromer complex

Genes assigned to this bin (2):
- TWI81G0804
- TWI60G1055
